# Nicotinate and nicotinamide metabolism - Sphaerospermopsis kisseleviana
KEGG pathway skv00760
Organism: Sphaerospermopsis kisseleviana (Prokaryotes > Bacteria > Cyanobacteriota > Sphaerospermopsis)
Genes are placed on KEGG's reference pathway by orthology. The organism may not use every step.
Only part of this genome's gene assignments is listed here.
Class: Metabolism > Metabolism of cofactors and vitamins

[NAD biosynthesis, aspartate => quinolinate => NAD (module M00115, complete in this genome)]
Step 1: L-Aspartate => Iminoaspartate. L-Aspartate + Oxygen <=> Iminoaspartate + Hydrogen peroxide (R00481, EC 1.4.3.16). Catalysed by L-aspartate oxidase: NIES73_18280.
Step 2: Iminoaspartate => Quinolinate. Quinolinate + 2 H2O + Orthophosphate <=> Iminoaspartate + Glycerone phosphate (R04292, EC 2.5.1.72). Catalysed by quinolinate synthase: NIES73_36260.
Step 3: Quinolinate => Nicotinate D-ribonucleotide. Nicotinate D-ribonucleotide + Diphosphate + CO2 <=> Quinolinate + 5-Phospho-alpha-D-ribose 1-diphosphate (R03348, EC 2.4.2.19). Catalysed by nicotinate-nucleotide pyrophosphorylase (carboxylating): NIES73_35210.
Step 4: Nicotinate D-ribonucleotide <=> Deamino-NAD+. ATP + Nicotinate D-ribonucleotide <=> Diphosphate + Deamino-NAD+ (R03005, EC 2.7.7.18). Catalysed by nicotinate-nucleotide adenylyltransferase: NIES73_10690, NIES73_24010.
Step 5: Deamino-NAD+ => NAD+. ATP + Deamino-NAD+ + L-Glutamine + H2O <=> AMP + Diphosphate + NAD+ + L-Glutamate (R00257, EC 6.3.5.1). Catalysed by NAD+ synthase (glutamine-hydrolysing): NIES73_10710.

[Further reactions]
- Succinate semialdehyde => Succinate. Succinate semialdehyde + NAD+ + H2O <=> Succinate + NADH + H+ (R00713, EC 1.2.1.16). Catalysed by succinate-semialdehyde dehydrogenase / glutarate-semialdehyde dehydrogenase: NIES73_26460.
- Succinate semialdehyde => Succinate. Succinate semialdehyde + NADP+ + H2O <=> Succinate + NADPH + H+ (R00714, EC 1.2.1.16, 1.2.1.79). Catalysed by succinate-semialdehyde dehydrogenase / glutarate-semialdehyde dehydrogenase: NIES73_26460.
- Nicotinate D-ribonucleotide <=> Nicotinate. Nicotinate D-ribonucleotide + Diphosphate + ADP + Orthophosphate <=> Nicotinate + 5-Phospho-alpha-D-ribose 1-diphosphate + ATP + H2O + H+ (R01724, EC 6.3.4.21). Catalysed by nicotinate phosphoribosyltransferase: NIES73_10680.
- Nicotinate D-ribonucleotide => Nicotinate D-ribonucleoside. Nicotinate D-ribonucleotide + H2O <=> Nicotinate D-ribonucleoside + Orthophosphate (R03346, EC 3.1.3.5). Catalysed by 5'/3'-nucleotidase: NIES73_26930, NIES73_44890.
- Nicotinamide D-ribonucleotide <=> NAD+. ATP + Nicotinamide D-ribonucleotide <=> Diphosphate + NAD+ (R00137, EC 2.7.7.18). Catalysed by nicotinate-nucleotide adenylyltransferase: NIES73_10690, NIES73_24010.
- NAD+ => NADP+. ATP + NAD+ <=> ADP + NADP+ (R00104, EC 2.7.1.23). Catalysed by NAD+ kinase: NIES73_13950, ppnK (NIES73_33830).
- NAD+ <=> NADP+. NADPH + NAD+ + H+ <=> NADP+ + NADH + H+ (R13176, EC 7.1.1.1). Catalysed by proton-translocating NAD(P)+ transhydrogenase subunit alpha: NIES73_24420, NIES73_24430; proton-translocating NAD(P)+ transhydrogenase subunit beta: NIES73_24440.
- Nicotinamide D-ribonucleotide => Nicotinamide-beta-riboside. Nicotinamide D-ribonucleotide + H2O <=> Nicotinamide-beta-riboside + Orthophosphate (R02323, EC 3.1.3.5). Catalysed by 5'/3'-nucleotidase: NIES73_26930, NIES73_44890.

[Modules complete in this genome]
- NAD biosynthesis, aspartate => quinolinate => NAD (M00115)
